A KEGG organism pathway
Organism: Enterococcus gallinarum (Prokaryotes > Bacteria > Bacilli > Enterococcus)
Projected from a reference pathway through KEGG orthologs, so not all of it need apply to this organism.

[Reaction sequence 1]
1) L-Serine => O-Acetyl-L-serine. L-Serine + Acetyl-CoA <=> O-Acetyl-L-serine + CoA (R00586, EC 2.3.1.30). Catalysed by serine O-acetyltransferase: cysE (AL523_05165).
2) O-Acetyl-L-serine + Hydrogen sulfide => L-Cysteine. O-Acetyl-L-serine + Hydrogen sulfide <=> L-Cysteine + Acetate (R00897, EC 2.5.1.47). Catalysed by cysteine synthase: AL523_14455, cysK (AL523_13295).

[Further reactions]
3'-Phosphoadenylyl sulfate => Adenylyl sulfate. 3'-Phosphoadenylyl sulfate + H2O <=> Adenylyl sulfate + Orthophosphate (R00508, EC 3.1.3.7). Catalysed by bifunctional oligoribonuclease and PAP phosphatase NrnA: AL523_01690.
O-Succinyl-L-homoserine + Hydrogen sulfide => Succinate + L-Homocysteine. O-Succinyl-L-homoserine + Hydrogen sulfide <=> L-Homocysteine + Succinate (R01288, EC 2.5.1.48). Catalysed by cystathionine gamma-synthase: AL523_16470.
L-Homoserine => O-Succinyl-L-homoserine. Succinyl-CoA + L-Homoserine <=> CoA + O-Succinyl-L-homoserine (R01777, EC 2.3.1.46). Catalysed by homoserine O-succinyltransferase/O-acetyltransferase: AL523_16480.

Name of this pathway: Sulfur metabolism - Enterococcus gallinarum
KEGG pathway ega00920
Class: Metabolism > Energy metabolism

[Modules complete in this genome]
Cysteine biosynthesis, serine => cysteine (M00021)
